Thiamine biosynthesis in Thermoactinomyces vulgaris 2H

Genome GCF_005886755.1 (Bacilli); 10 of 11 orthologous groups present.

- ThiC, 4-amino-2-methyl-5-hydroxymethylpyrimidine (HMP) synthase ThiC (COG0422; EC 4.1.99.17): FA954_RS03435 (WP_049720536.1, 582 aa)
- ThiD, Hydroxymethylpyrimidine/phosphomethylpyrimidine kinase (COG0351; EC 2.7.1.49;EC 2.7.4.7): FA954_RS10580 (WP_037993393.1, 269 aa), FA954_RS12275 (WP_037994107.1, 275 aa)
- ThiS, Sulfur carrier protein ThiS (COG2104): FA954_RS05370 (WP_037994479.1, 67 aa)
- ThiE, Thiamine monophosphate synthase (COG0352; EC 2.5.1.3): FA954_RS05360 (WP_062843148.1, 203 aa), FA954_RS10585 (WP_037993394.1, 211 aa)
- ThiI, Adenylyl- and sulfurtransferase ThiI (COG0301; EC 2.8.1.4): FA954_RS05460 (WP_037997154.1, 398 aa)
- ThiG, Thiazole synthase ThiGH, ThiG subunit (COG2022; EC 2.8.1.10): FA954_RS05375 (WP_037994477.1, 255 aa)
- ThiH, 2-iminoacetate synthase ThiH (COG1060; EC 4.1.99.19): FA954_RS10675 (WP_037993418.1, 370 aa), FA954_RS11755 (WP_049719675.1, 366 aa)
- ThiL, Thiamine monophosphate kinase (COG0611; EC 2.7.4.16): FA954_RS13210 (WP_037998141.1, 332 aa)
- ThiM, Hydroxyethylthiazole kinase (COG2145; EC 2.7.1.50): FA954_RS09950 (WP_082240577.1, 273 aa)
- ThiN, Thiamine pyrophosphokinase (COG1564; EC 2.7.6.2): FA954_RS06170 (WP_037994878.1, 220 aa)
Not found in this genome: ThiR (COG1992)
